# Nucleotide metabolism > purines > ribonucleotide (RN) anabolism > aminoimidazole RN carboxylase

Organism: Oryza sativa Kitaake
Source: MapMan bin assignment (PLAZA 5.0)

Genes assigned to this bin (1):
- OsKitaake01g070700

Identifier: 6.1.1.6
Parent bin: Nucleotide metabolism > purines > ribonucleotide (RN) anabolism
